Chlorella Ohadii GEM (fayazsoleymani/c_ohadii_GEM): pyrimidine deoxyribonucleotides de novo biosynthesis II
Organism: Chlorella ohadii
3 reactions and 3 genes.

- 5-(methylsulfanyl)-alpha-D-ribose + ATP => S-methyl-5-thio-alpha-D-ribose 1-phosphate + H+ + ADP in the cytoplasm. MTR kinase;5'-methylthioribose kinase (EC 2.7.1.100), encoded by KAI7845849.1.
- C36-phenolphthiodiolenone A + H+ + NADPH => C36-phenolphthiodiolone A + NADP+ in the mitochondrion. C36-phenolphthiodiolenone A reductase, encoded by KAI7842589.1.
- H2O + dUTP => H+ + diphosphate + dUMP in the mitochondrion. dUTP diphosphatase;dUTP pyrophosphohydrolase;deoxyuridine 5'-triphosphate nucleotidohydrolase (EC 3.6.1.23, 3.6.1.9), encoded by KAI7844965.1.